Sucrose metabolism in Castanea mollissima

Class: Glycan biosynthesis. Proteins placed by automatic annotation (unreviewed entries).

Other members. Genes: CMV_009507 (A0A8J4RP89)
